Biosynthesis of various antibiotics - Paraburkholderia acidisoli
KEGG pathway pacs00998
Organism: Paraburkholderia acidisoli (Prokaryotes > Bacteria > Betaproteobacteria > Paraburkholderia)
Genes are placed on KEGG's reference pathway by orthology. The organism may not use every step.
Class: Metabolism > Biosynthesis of other secondary metabolites

[Reactions]
Anthraniloyl-CoA => 2-Methylquinolin-4-ol. Anthraniloyl-CoA + 2 Malonyl-CoA <=> 2-Methylquinolin-4-ol + 3 CO2 + 3 CoA (R12049, EC 2.3.1.-). Catalysed by acyl carrier protein: acpP (FAZ98_09335), FAZ98_22530, FAZ98_22535, FAZ98_31430, FAZ98_31920.
Phosphoenolpyruvate <=> 3-Phosphonopyruvate (R00661, EC 5.4.2.9). Catalysed by phosphoenolpyruvate phosphomutase: aepX (FAZ98_20205).
3-Phosphonopyruvate => Phosphonoacetaldehyde. 3-Phosphonopyruvate <=> Phosphonoacetaldehyde + CO2 (R04053, EC 4.1.1.82). Catalysed by phosphonopyruvate decarboxylase: aepY (FAZ98_20210).
